# Nucleotide excision repair - Plasmodium coatneyi
KEGG pathway pcot03420
Organism: Plasmodium coatneyi (Eukaryotes > Protists > Alveolates > Apicomplexans)
Projected from a reference pathway through KEGG orthologs, so not all of it need apply to this organism.
Class: Genetic Information Processing > Replication and repair

Nucleotide excision repair (NER) is a mechanism to recognize and repair bulky DNA damage caused by compounds, environmental carcinogens, and exposure to UV-light. In humans hereditary defects in the NER pathway are linked to at least three diseases: xeroderma pigmentosum (XP), Cockayne syndrome (CS), and trichothiodystrophy (TTD). The repair of damaged DNA involves at least 30 polypeptides within two different sub-pathways of NER known as transcription-coupled repair (TCR-NER) and global genome repair (GGR-NER). TCR refers to the expedited repair of lesions located in the actively transcribed strand of genes by RNA polymerase II (RNAP II). In GGR-NER the first step of damage recognition involves XPC-hHR23B complex together with XPE complex (in prokaryotes, uvrAB complex). The following steps of GGR-NER and TCR-NER are similar.

## Genes
- PCOAH_00021320: Ubiquitin--protein ligase [K03868; EC 2.3.2.32]
- PCOAH_00022320: Dna repair protein rad23 [K10839]
- PCOAH_00021220: DNA-directed RNA polymerase subunit [K03006; EC 2.7.7.6]
- PCOAH_00009420: DNA-directed RNA polymerase subunit beta [K03010; EC 2.7.7.6]
- PCOAH_00016900: Dna-directed rna polymerase II [K03011]
- PCOAH_00008460: DNA-directed RNA polymerase II 16 kDa subunit [K03012]
- PCOAH_00032440: DNA-directed RNA polymerase II 23 kDa polypeptide [K03013]
- PCOAH_00019600: DNA-directed RNA polymerase I [K03014]
- PCOAH_00014290: DNA-directed RNA polymerase II subunit RPB7 [K03015]
- PCOAH_00055570: DNA-directed RNA polymerase I [K03016]
- PCOAH_00003700: Dna-directed rna polymerase 2 subunit [K03017]
- PCOAH_00000760: DNA-directed RNA polymerase II 8.2 kDa polypeptide [K03007]
- PCOAH_00037720: DNA-directed RNA polymerase 2 [K03008]
- PCOAH_00022020: Cdk7 [K02202; EC 2.7.11.22, 2.7.11.23]
- PCOAH_00030420: CDK-activating kinase assembly factor [K10842]
- PCOAH_00044740: Cyclin [K06634]
- PCOAH_00013370: DNA excision repair protein ERCC-3 [K10843; EC 5.6.2.4]
- PCOAH_00015660: Dna excision-repair helicase [K10844; EC 5.6.2.3]
- PCOAH_00046990: TFIIH basal transcription factor complex TTD-A subunit [K10845]
- PCOAH_00038700: Ssl1-like protein [K03142]
- PCOAH_00033660: Uncharacterized protein [K03143]
- PCOAH_00005450: Replication factor a related protein [K07466]
- PCOAH_00046970: Uncharacterized protein [K10740]
- PCOAH_00032040: DNA repair endonuclease [K10848; EC 3.1.-.-]
- PCOAH_00008240: Nucleotide excision repair protein [K10849]
- PCOAH_00015320: DNA polymerase [K02327; EC 2.7.7.7]
- PCOAH_00020090: DNA polymerase delta small subunit [K02328]
- PCOAH_00033760: DNA polymerase [K02324; EC 2.7.7.7]
- PCOAH_00053370: DNA polymerase epsilon subunit 2 [K02325; EC 2.7.7.7]
- PCOAH_00032730: Proliferating cell nuclear antigen [K04802]
- PCOAH_00054170: Proliferating cell nuclear antigen [K04802]
- PCOAH_00009770: Replication factor C subunit 1 [K10754]
- PCOAH_00009650: Replication factor C [K10755]
- PCOAH_00044420: Uncharacterized protein [K10755]
- PCOAH_00052590: Replication factor C subunit 4 [K10755]
- PCOAH_00024290: Replication factor c subunit 5 [K10756]
- PCOAH_00044790: Replication factor C3 [K10756]
- PCOAH_00037630: DNA ligase [K10747; EC 6.5.1.1, 6.5.1.6, 6.5.1.7]
